Menaquinone biosynthesis in Acidianus hospitalis W1

Class: Quinol/quinone metabolism. Proteins placed by automatic annotation (unreviewed entries).

Member: 5,8-dihydroxy-2-naphthoate synthase (EC 4.1.99.29). Genes: mqnD (Ahos_2311, F4B9W6)
  cyclic dehypoxanthinylfutalosinate = 1,4-dihydroxy-6-naphthoate + dihydroxyacetone [RHEA:33087]
